DTDP-L-rhamnose biosynthesis in Croceibacterium xixiisoli

Class: Carbohydrate biosynthesis. Proteins placed by automatic annotation (unreviewed entries).

Member: dTDP-4-dehydrorhamnose 3,5-epimerase (EC 5.1.3.13). Genes: rfbC (GRI97_09045, A0A6I4TTB6)
  dTDP-4-dehydro-6-deoxy-alpha-D-glucose = dTDP-4-dehydro-beta-L-rhamnose [RHEA:16969]
Member: dTDP-4-dehydrorhamnose reductase (EC 1.1.1.133). Genes: rfbD (GRI97_09050, A0A6I4TSL6), GRI97_16475 (A0A6I4TX33)
  dTDP-beta-L-rhamnose + NADP(+) = dTDP-4-dehydro-beta-L-rhamnose + NADPH + H(+) [RHEA:21796]
